Galactose metabolism in Lichtheimia corymbifera JMRC:FSU:9682

Class: Carbohydrate metabolism. Proteins placed by automatic annotation (unreviewed entries).

Member: galactokinase (EC 2.7.1.6). Genes: LCOR_11364.1 (A0A068SFI2)
  alpha-D-galactose + ATP = alpha-D-galactose 1-phosphate + ADP + H(+) [RHEA:13553]
Member: UDP-glucose--hexose-1-phosphate uridylyltransferase (EC 2.7.7.12). Genes: LCOR_01188.1 (A0A068RKE9), LCOR_06814.1 (A0A068RZX8)
  alpha-D-galactose 1-phosphate + UDP-alpha-D-glucose = alpha-D-glucose 1-phosphate + UDP-alpha-D-galactose [RHEA:13989]
Member: UDP-glucose 4-epimerase (EC 5.1.3.2). Genes: LCOR_03330.1 (A0A068RS27), LCOR_04238.1 (A0A068RSU9)
  UDP-alpha-D-glucose = UDP-alpha-D-galactose [RHEA:22168]
